Malonyl-CoA biosynthesis in Ruegeria marina

Class: Lipid metabolism. Proteins placed by automatic annotation (unreviewed entries).

Sub-pathway: malonyl-CoA from acetyl-CoA
Step 1 of 1: biotin carboxylase (EC 6.3.4.14). Genes: SAMN04488239_105134 (A0A1G6S170)
  N(6)-biotinyl-L-lysyl-[protein] + hydrogencarbonate + ATP = N(6)-carboxybiotinyl-L-lysyl-[protein] + ADP + phosphate + H(+) [RHEA:13501]
Step 1 of 1: acetyl-CoA carboxytransferase (EC 2.1.3.15). Genes: accD (SAMN04488239_11374, A0A1G6ZRF6), accA (SAMN04488239_11393, A0A1G6ZVG0)
  N(6)-carboxybiotinyl-L-lysyl-[protein] + acetyl-CoA = N(6)-biotinyl-L-lysyl-[protein] + malonyl-CoA [RHEA:54728]
